Adenosylcobalamin biosynthesis in Thiocapsa roseopersicina

Class: Cofactor biosynthesis. Proteins placed by automatic annotation (unreviewed entries).

Sub-pathway: cob(II)yrinate a,c-diamide from sirohydrochlorin (anaerobic route)
Step 6 of 10: cobalt-precorrin-5B (C(1))-methyltransferase (EC 2.1.1.195). Genes: cbiD (SAMN05421783_11863, A0A1H3A4K1)
  Co-precorrin-5B + S-adenosyl-L-methionine = Co-precorrin-6A + S-adenosyl-L-homocysteine [RHEA:26285]
Step 10 of 10: cobyrinate a,c-diamide synthase (glutamine-hydrolyzing) (EC 6.3.5.11). Genes: cbiA (SAMN05421783_10248, A0A1H2RI90)
  cob(II)yrinate + 2 L-glutamine + 2 ATP + 2 H2O = cob(II)yrinate a,c diamide + 2 L-glutamate + 2 ADP + 2 phosphate + 2 H(+) [RHEA:26289]

Sub-pathway: adenosylcobalamin from cob(II)yrinate a,c-diamide
Step 2 of 7: corrinoid adenosyltransferase (EC 2.5.1.17). Genes: SAMN05421783_102163 (A0A1H2RTB7)
  2 cob(II)yrinate a,c diamide + reduced [electron-transfer flavoprotein] + 2 ATP = 2 adenosylcob(III)yrinate a,c-diamide + 2 triphosphate + oxidized [electron-transfer flavoprotein] + 3 H(+) [RHEA:11528]
  2 cob(II)alamin + reduced [electron-transfer flavoprotein] + 2 ATP = 2 adenosylcob(III)alamin + 2 triphosphate + oxidized [electron-transfer flavoprotein] + 3 H(+) [RHEA:28671]
Step 5 of 7: adenosylcobinamide-phosphate guanylyltransferase (EC 2.7.7.62); adenosylcobinamide kinase (EC 2.7.1.156). Genes: SAMN05421783_102162 (A0A1H2RTN2)
  adenosylcob(III)inamide phosphate + GTP + H(+) = adenosylcob(III)inamide-GDP + diphosphate [RHEA:22712]
  adenosylcob(III)inamide + ATP = adenosylcob(III)inamide phosphate + ADP + H(+) [RHEA:15769]
  adenosylcob(III)inamide + GTP = adenosylcob(III)inamide phosphate + GDP + H(+) [RHEA:15765]
Step 7 of 7: adenosylcobinamide-GDP ribazoletransferase (EC 2.7.8.26). Genes: cobS (SAMN05421783_102159, A0A1H2RSK5)
  alpha-ribazole + adenosylcob(III)inamide-GDP = adenosylcob(III)alamin + GMP + H(+) [RHEA:16049]
  alpha-ribazole 5'-phosphate + adenosylcob(III)inamide-GDP = adenosylcob(III)alamin 5'-phosphate + GMP + H(+) [RHEA:23560]

Sub-pathway: precorrin-2 from uroporphyrinogen III
Step 1 of 1: uroporphyrinogen-III C-methyltransferase (EC 2.1.1.107); precorrin-2 dehydrogenase (EC 1.3.1.76); sirohydrochlorin ferrochelatase (EC 4.99.1.4). Genes: cysG (SAMN05421783_11824, A0A1H3A324)
  uroporphyrinogen III + 2 S-adenosyl-L-methionine = precorrin-2 + 2 S-adenosyl-L-homocysteine + H(+) [RHEA:32459]
  precorrin-2 + NAD(+) = sirohydrochlorin + NADH + 2 H(+) [RHEA:15613]
  siroheme + 2 H(+) = sirohydrochlorin + Fe(2+) [RHEA:24360]

Not placed at a step:
Member: threonine-phosphate decarboxylase (EC 4.1.1.81). Genes: SAMN05421783_104199 (A0A1H2TVU3)
  O-phospho-L-threonine + H(+) = (R)-1-aminopropan-2-yl phosphate + CO2 [RHEA:11492]
Other members. Genes: cbiN (SAMN05421783_102207, A0A1H2RWZ6), cbiM (SAMN05421783_102208, A0A1H2RXJ7), cobQ (SAMN05421783_104198, A0A1H2TWE4), cobD (SAMN05421783_107132, A0A1H2VR37), SAMN05421783_107165 (A0A1H2VTW7), SAMN05421783_11864 (A0A1H3A4M0), SAMN05421783_11862 (A0A1H3A4N4), SAMN05421783_11865 (A0A1H3A6B1), SAMN05421783_12252 (A0A1H3B1K6)
